Lysine biosynthesis - Candidatus Phycorickettsia trachydisci
KEGG pathway ptc00300
Organism: Candidatus Phycorickettsia trachydisci (Prokaryotes > Bacteria > Alphaproteobacteria > Phycorickettsia)
The steps and any description are KEGG's general ones. This genome's genes are matched to them by orthology.
Class: Metabolism > Amino acid metabolism

## Lysine biosynthesis, succinyl-DAP pathway, aspartate => lysine (module M00016, partly present)
1. L-Aspartate => 4-Phospho-L-aspartate. ATP + L-Aspartate <=> ADP + 4-Phospho-L-aspartate (R00480, EC 2.7.2.4). Catalysed by aspartate kinase: phytr_4240.
2. 4-Phospho-L-aspartate => L-Aspartate 4-semialdehyde. L-Aspartate 4-semialdehyde + Orthophosphate + NADP+ <=> 4-Phospho-L-aspartate + NADPH + H+ (R02291, EC 1.2.1.11). Catalysed by aspartate-semialdehyde dehydrogenase: phytr_1370.
3. L-Aspartate 4-semialdehyde => (2S,4S)-4-Hydroxy-2,3,4,5-tetrahydrodipicolinate. L-Aspartate 4-semialdehyde + Pyruvate <=> (2S,4S)-4-Hydroxy-2,3,4,5-tetrahydrodipicolinate + H2O (R10147, EC 4.3.3.7). Catalysed by 4-hydroxy-tetrahydrodipicolinate synthase: phytr_9210.
4. (2S,4S)-4-Hydroxy-2,3,4,5-tetrahydrodipicolinate => 2,3,4,5-Tetrahydrodipicolinate. 2,3,4,5-Tetrahydrodipicolinate + NAD+ + H2O <=> (2S,4S)-4-Hydroxy-2,3,4,5-tetrahydrodipicolinate + NADH + H+ (R04198, EC 1.17.1.8). Catalysed by 4-hydroxy-tetrahydrodipicolinate reductase: phytr_8440. Alternatively: 2,3,4,5-Tetrahydrodipicolinate + NADP+ + H2O <=> (2S,4S)-4-Hydroxy-2,3,4,5-tetrahydrodipicolinate + NADPH + H+ (R04199, EC 1.17.1.8). Catalysed by 4-hydroxy-tetrahydrodipicolinate reductase: phytr_8440.
5. 2,3,4,5-Tetrahydrodipicolinate => N-Succinyl-2-L-amino-6-oxoheptanedioate. Succinyl-CoA + 2,3,4,5-Tetrahydrodipicolinate + H2O <=> CoA + N-Succinyl-2-L-amino-6-oxoheptanedioate (R04365, EC 2.3.1.117). Catalysed by 2,3,4,5-tetrahydropyridine-2,6-dicarboxylate N-succinyltransferase: phytr_7570.
6. N-Succinyl-2-L-amino-6-oxoheptanedioate <=> N-Succinyl-LL-2,6-diaminoheptanedioate. Reaction R04475. No gene is listed for this step.
7. N-Succinyl-LL-2,6-diaminoheptanedioate => LL-2,6-Diaminoheptanedioate. N-Succinyl-LL-2,6-diaminoheptanedioate + H2O <=> Succinate + LL-2,6-Diaminoheptanedioate (R02734, EC 3.5.1.18). Catalysed by succinyl-diaminopimelate desuccinylase: phytr_5530, phytr_7560.
8. LL-2,6-Diaminoheptanedioate <=> meso-2,6-Diaminoheptanedioate (R02735, EC 5.1.1.7). Catalysed by diaminopimelate epimerase: phytr_210.
9. meso-2,6-Diaminoheptanedioate => L-Lysine. Reaction R00451. No gene is listed for this step.

## Further reactions
* meso-2,6-Diaminoheptanedioate => UDP-N-acetylmuramoyl-L-alanyl-gamma-D-glutamyl-meso-2,6-diaminopimelate. ATP + UDP-N-acetylmuramoyl-L-alanyl-D-glutamate + meso-2,6-Diaminoheptanedioate <=> ADP + Orthophosphate + UDP-N-acetylmuramoyl-L-alanyl-gamma-D-glutamyl-meso-2,6-diaminopimelate (R02788, EC 6.3.2.13). Catalysed by UDP-N-acetylmuramoyl-L-alanyl-D-glutamate--2,6-diaminopimelate ligase: phytr_5830.
* UDP-N-acetylmuramoyl-L-alanyl-gamma-D-glutamyl-meso-2,6-diaminopimelate => UDP-N-acetylmuramoyl-L-alanyl-D-glutamyl-6-carboxy-L-lysyl-D-alanyl-D-alanine. ATP + UDP-N-acetylmuramoyl-L-alanyl-gamma-D-glutamyl-meso-2,6-diaminopimelate + D-Alanyl-D-alanine <=> ADP + Orthophosphate + UDP-N-acetylmuramoyl-L-alanyl-D-glutamyl-6-carboxy-L-lysyl-D-alanyl-D-alanine (R04617, EC 6.3.2.10). Catalysed by UDP-N-acetylmuramoyl-tripeptide--D-alanyl-D-alanine ligase: phytr_5840.
